(S)-3-hydroxy-3-methylglutaryl-CoA degradation in Enhydra lutris kenyoni

Class: Metabolic intermediate metabolism. Proteins placed by automatic annotation (unreviewed entries).

Sub-pathway: acetoacetate from (S)-3-hydroxy-3-methylglutaryl-CoA
Step 1 of 1: hydroxymethylglutaryl-CoA lyase (EC 4.1.3.4). Genes: LOC111152335 (A0A2Y9JZF1), LOC111154765 (A0A2Y9K9I3)
  (3S)-3-hydroxy-3-methylglutaryl-CoA = acetoacetate + acetyl-CoA [RHEA:24404]
